Pentose phosphate pathway in Lysinibacillus telephonicus

Class: Carbohydrate degradation. Proteins placed by automatic annotation (unreviewed entries).

Sub-pathway: D-glyceraldehyde 3-phosphate and beta-D-fructose 6-phosphate from D-ribose 5-phosphate and D-xylulose 5-phosphate (non-oxidative stage)
Step 2 of 3: transaldolase (EC 2.2.1.2). Genes: fsa (EKG35_14475, A0A431UL88)
  D-sedoheptulose 7-phosphate + D-glyceraldehyde 3-phosphate = D-erythrose 4-phosphate + beta-D-fructose 6-phosphate [RHEA:17053]
